Riboflavin metabolism in Flavobacterium granuli DSM 19729
Subsystem of EMBL GEMs Flavobacterium granuli DSM 19729, a genome-scale metabolic model of Flavobacterium granuli DSM 19729. It holds 3 reactions and 3 genes.
The model file names no subsystems; reactions are grouped by the subsystem or pathway that their identifiers have in BiGG, VMH, KEGG or MetaCyc, so a group may be only a fragment of its pathway.

1. ACP1 FMN (ACP1_FMN), EC 3.1.3.2
   FMN + H2O -> Phosphate + Riboflavin  (cytosol)
   Genes: WP_072943596.1

2. GTP cyclohydrolase II (GTPCII)
   GTP + 3 H2O -> Formate + 2 H+ + Diphosphate + 2 5 Diamino 6 hydroxy 4 5 phosphoribosylamino pyrimidine  (cytosol)
   Genes: WP_072944875.1

3. Diaminohydroxyphosphoribosylaminopyrimidine deaminase (DHPPDA)
   H+ + H2O + 2 5 Diamino 6 hydroxy 4 5 phosphoribosylamino pyrimidine -> 5-Amino-6-(5'-phosphoribosylamino)uracil + Ammonium  (cytosol)
   Genes: WP_072938955.1

Genes: WP_072943596.1, WP_072938955.1, WP_072944875.1